DNA replication in Phanerochaete carnosa HHB-10118-sp

Class: Genetic information processing. Proteins placed by automatic annotation (unreviewed entries).

Member: ribonucleoside-diphosphate reductase (EC 1.17.4.1). Genes: PHACADRAFT_261748 (K5VY69)
  a 2'-deoxyribonucleoside 5'-diphosphate + [thioredoxin]-disulfide + H2O = a ribonucleoside 5'-diphosphate + [thioredoxin]-dithiol [RHEA:23252]
